Cellular responses to stress

Organism: Canis familiaris
Source: Reactome R-CFA-2262752; GO: cellular response to stress (GO:0033554)

Inferred computationally, by protein orthology, from the curated human pathway; names of forms and residue numbers follow that pathway's proteins.

PMID: 15709958

Part of: Cellular responses to stimuli
Child pathways:
- HSP90 chaperone cycle for SHRs
- Cellular response to hypoxia
- Cellular response to mitochondrial stress
- Cellular response to heat stress
- Unfolded Protein Response (UPR)
- Heme signaling
- Cellular Senescence
- Cellular response to chemical stress
- Mitochondrial unfolded protein response (UPRmt)
- Cellular response to starvation

Genes (sub-pathways included) (436): A0A8I3MTJ4, A0A8I3N418, A0A8I3NGV0, A0A8I3NHE7, A0A8I3NUE4, A0A8I3NWA6, A0A8I3NWB8, A0A8I3NZV6, A0A8I3P1G9, A0A8I3P4W9, A0A8I3P6M7, A0A8I3PFZ3, A0A8I3PJW0, A0A8I3PXU1, A0A8I3Q3X7, A0A8I3S0N5, A0A8I3S0P8, AAAS, ABCC1, ACD, ACTR10, ACTR1A, ADRM1, AJUBA, AKT1S1, ALB, ANAPC1, ANAPC10, ANAPC11, ANAPC15, ANAPC16, ANAPC4, ANAPC5, ANAPC7, APOA1, APOB, AR, ARNT, ASF1A, ATF6, ATF6B, ATM, ATP6V0B, ATP6V0C, ATP6V0D1, ATP6V0D2, ATP6V0E1, ATP6V1A, ATP6V1B1, ATP6V1B2, ATP6V1C1, ATP6V1C2, ATP6V1D, ATP6V1E1, ATP6V1E2, ATP6V1F, ATP6V1G1, ATP6V1G3, ATP6V1H, BACH1, BAG1, BAG2, BAG5, BLVRA, BLVRB, BMT2, CABIN1, CAMK2A, CAMK2B, CAMK2G, CARM1, CASTOR1, CASTOR2, CAT, CBX2, CBX4, CBX6, CBX8, CCNA1, CCNA2, CCNE1, CCNE2, CCS, CDC16, CDC26, CDC27, CDK2, CDK4, CDK6, CDKN1A, CDKN1B, CDKN2A, CDKN2C, CDKN2D, CEBPB, CHD9, CITED2, CLEC1B, COMMD3, COX4I1, COX4I2, COX5A, COX5B, COX6A2, COX7A1, COX7A2L, CREB3, CREB3L3, CREBBP, CREBRF, CTSK, CUL1, CUL2, CYBA, CYBB, CYCS, DCTN1, DCTN3, DCTN4, DCTN5, DCTN6, DELE1, DEPDC5, DNAJA1, DNAJA4, DNAJB1, DNAJB6, DNAJC2, DYNC1H1, DYNC1I1, DYNC1I2, DYNC1LI1, DYNC1LI2, DYNLL1, DYNLL2, EED, EEF1A1, EGLN1, EGLN2, EGLN3, EHMT1, EHMT2, EIF2AK1, EIF2AK3, EIF2S1, EIF2S2, EIF2S3, ELOB, ELOC, EP300, EP400, EPAS1, ERF, ERN1, ERO1A, ESR1, ETS1, ETS2, EZH2, F1PKU9, FABP1, FKBP4, FLCN, FNIP1, FNIP2, FOS, FOXO3, FZR1, GFRA3, GPX1, GPX2, GPX5, GPX6, GPX7, GPX8, GSK3B, GSR, GSTP1, H1-0, H1-3, H1-4, H1-5, H2AC16, H2AC4, H2AC6, H2AJ, H2AX, H2AZ2, H2BC10, H2BC15, H2BC2, H2BC21, H2BC26, H2BC27, H2BC3, H3C4, HBQ1, HDAC3, HIF1A, HIF1AN, HIF3A, HIGD1C, HIKESHI, HIRA, HM13, HMGA1, HMGA2, HMOX1, HMOX2, HSBP1, HSF1, HSP90AA1, HSP90AB1, HSPA12A, HSPA12B, HSPA13, HSPA14, HSPA1A, HSPA2, HSPA4, HSPA4L, HSPA8, HSPA9, HSPB8, HSPH1, ID1, ITFG2, JUN, KAT5, KDM6B, KEAP1, KICS2, KPTN, LAMTOR1, LAMTOR2, LAMTOR3, LAMTOR4, LAMTOR5, LIMD1, LMNB1, LOC100684983, LOC100686569, LOC100688724, LOC119863903, LOC119866325, LOC119867697, LOC119868178, LOC119868749, LOC119870901, LOC119873859, LOC119875949, LOC119876769, LOC119877429, LOC119877881, LOC119877882, LOC119881714, LOC474850, LOC477508, LOC609402, LOC612644, LOC612779, LY96, MAFK, MAP2K3, MAP2K4, MAP2K6, MAP2K7, MAP3K5, MAPK1, MAPK10, MAPK3, MAPK7, MAPK8, MAPK9, MBTPS1, MBTPS2, MDM2, MDM4, MED1, MIOS, MLST8, MRE11, MTOR, NBN, NCF1, NCF2, NCF4, NCOA1, NCOA2, NCOA6, NCOR1, NCOR2, NDC1, NFE2L2, NOX4, NOX5, NPLOC4, NPRL2, NPRL3, NR3C1, NR3C2, NUDT2, NUP107, NUP133, NUP153, NUP155, NUP160, NUP188, NUP205, NUP210, NUP214, NUP35, NUP37, NUP42, NUP43, NUP50, NUP54, NUP58, NUP62, NUP85, NUP88, NUP93, NUP98, OMA1, P4HB, PGR, PGRMC2, PHB2, PHC1, PHC2, PHC3, POM121C, POT1, PPARA, PRDX2, PRDX5, PRDX6, PRKAA2, PRKCI, PSMA1, PSMA2, PSMA3, PSMA4, PSMA5, PSMA7, PSMB1, PSMB2, PSMB3, PSMB5, PSMB6, PSMB7, PSMC1, PSMC2, PSMC3, PSMC4, PSMC5, PSMC6, PSMD1, PSMD11, PSMD12, PSMD13, PSMD2, PSMD3, PSMD6, PSMD7, PSMD8, RAD50, RANBP2, RB1, RBX1, RHEB, RING1, RNF2, RPA1, RPA2, RPA3, RPS27A, RPS6KA1, RPS6KA2, RPTOR, RRAGA, RRAGB, RRAGC, RRAGD, RXRA, SCMH1, SEC13, SESN1, SESN2, SH3BP4, SIN3A, SIN3B, SIRT1, SIRT3, SLC38A9, SLC46A1, SMARCD3, SOD1, SOD2, SOD3, SQSTM1, SRXN1, ST13, STOML2, SUZ12, SZT2, TBL1X, TBL1XR1, TCIRG1, TERF1, TERF2, TERF2IP, TGS1, TINF2, TLR4, TMEM210, TP53, TPR, TRIM21, TXN, UBA52, UBE2C, UBE2D2, UBE2D3, UBE2E1, UBE2S, UBN1, UFD1, VCP, VHL, WDR24, WDR59, WTIP, XPO1, YME1L1, YWHAE